Dimethylallyl diphosphate biosynthesis in Clostridium senegalense

Class: Isoprenoid biosynthesis. Proteins placed by automatic annotation (unreviewed entries).

Sub-pathway: dimethylallyl diphosphate from (2E)-4-hydroxy-3-methylbutenyl diphosphate
Step 1 of 1: 4-hydroxy-3-methylbut-2-enyl diphosphate reductase (EC 1.17.7.4). Genes: ispH (G3M99_09460, A0A6M0H2W7)
  dimethylallyl diphosphate + 2 oxidized [2Fe-2S]-[ferredoxin] + H2O = (2E)-4-hydroxy-3-methylbut-2-enyl diphosphate + 2 reduced [2Fe-2S]-[ferredoxin] + 2 H(+) [RHEA:24825]
  isopentenyl diphosphate + 2 oxidized [2Fe-2S]-[ferredoxin] + H2O = (2E)-4-hydroxy-3-methylbut-2-enyl diphosphate + 2 reduced [2Fe-2S]-[ferredoxin] + 2 H(+) [RHEA:24488]
